Sulfur relay system - Chitinimonas koreensis
KEGG pathway cks04122
Organism: Chitinimonas koreensis (Prokaryotes > Bacteria > Betaproteobacteria > Chitinimonas)
Projected from a reference pathway through KEGG orthologs, so not all of it need apply to this organism.
Class: Genetic Information Processing > Folding, sorting and degradation

## Interactions and regulation (reference wiring, genes placed by orthology)
* Key: -> activation, -| inhibition, => induced expression, =| repressed expression, --- binding, -+- dissociation, ..> indirect effect, -/- lost interaction, ... state change.
* H9L41_07140 [iscS] -> H9L41_18985 [TST]
* H9L41_07140 [iscS] -> H9L41_22710 [tusA]
* moaD/H9L41_15685 [moaD] --- moeB/H9L41_06685 [moeB]
* moaD/H9L41_15685 [moaD] -> moaE
* H9L41_07140 [iscS] -> moeB/H9L41_06685 [moeB]

## Genes
* H9L41_07140: IscS subfamily cysteine desulfurase [K04487; EC 2.8.1.7]
* H9L41_18985: sulfurtransferase [K01011; EC 2.8.1.1, 2.8.1.2]
* H9L41_22710: sulfurtransferase TusA family protein [K04085; EC 2.8.1.-]
* mnmA (H9L41_02605): tRNA 2-thiouridine(34) synthase MnmA [K00566; EC 2.8.1.13]
* moaE (H9L41_19560): molybdopterin synthase catalytic subunit MoaE [K03635; EC 2.8.1.12]
* moaA (H9L41_05665): GTP 3',8-cyclase MoaA [K03639; EC 4.1.99.22]
* moaA (H9L41_12770): GTP 3',8-cyclase MoaA [K03639; EC 4.1.99.22]
* moaA (H9L41_14825): GTP 3',8-cyclase MoaA [K03639; EC 4.1.99.22]
* moaD (H9L41_14810): molybdopterin converting factor subunit 1 [K03636]
* H9L41_15685: MoaD/ThiS family protein [K03636]
* moaD (H9L41_19555): molybdopterin converting factor subunit 1 [K03636]
* H9L41_06685: HesA/MoeB/ThiF family protein [K21029; EC 2.7.7.80]
* moeB (H9L41_15675): molybdopterin-synthase adenylyltransferase MoeB [K21147; EC 2.7.7.80, 2.7.7.-, 2.8.1.11, 2.8.1.-]
* moaC (H9L41_19570): cyclic pyranopterin monophosphate synthase MoaC [K03637; EC 4.6.1.17]
* mog (H9L41_17095): molybdopterin adenylyltransferase [K03831; EC 2.7.7.75]
* thiS (H9L41_21700): sulfur carrier protein ThiS [K03154]
* H9L41_15680: M67 family metallopeptidase [K21140; EC 3.13.1.6]
